# Protein modification > cysteine disulfide formation > endoplasmic reticulum > protein disulfide isomerase (PDI-B)

Organism: Digitaria exilis
Source: MapMan bin assignment (PLAZA 5.0)

Genes assigned to this bin (4):
Dexi1A01G0016630, Dexi1B01G0015560, Dexi7A01G0006720, Dexi7B01G0007700

Identifier: 18.12.1.3
Parent bin: Protein modification > cysteine disulfide formation > endoplasmic reticulum
